Ligand: C1QA
Organism: Canis lupus familiaris

Receptors in cell-cell communication lists:
1. ADCY5 (Adenylate cyclase type 5): listed by ConnectomeDB2025; inferred from the human pair; PMID 32894219
2. ADGRB1: listed by ConnectomeDB2025; inferred from the human pair; PMID 32894219
3. CD44 (CD44 antigen (Fragment)): listed by ConnectomeDB2025; inferred from the human pair; PMID 32894219
4. CD93: listed by ConnectomeDB2025; inferred from the human pair; PMID 9476117
5. DDR1: listed by ConnectomeDB2025; inferred from the human pair; PMID 29559654
6. GPR62: listed by ConnectomeDB2025; inferred from the human pair; PMID 32894219
7. LAIR1: listed by ConnectomeDB2025; inferred from the human pair; PMID 28325905
8. LOC100686511: listed by ConnectomeDB2025; inferred from the human pair; PMID 28325905
9. LRP1: listed by ConnectomeDB2025; inferred from the human pair; PMID 11560994
10. MET (Hepatocyte growth factor receptor): listed by ConnectomeDB2025; inferred from the human pair; PMID 32894219